Organism: Solanum tuberosum
Source: MapMan bin assignment (PLAZA 5.0)

Genes assigned to this bin (1):
- LOC102581056 (DNA/RNA-binding protein KIN17)

MapMan bin: Nutrient uptake > metal homeostasis > copper > regulation > copper homeostasis co-regulator (KIN17)
Identifier: 25.4.3.1.2
Parent bin: Nutrient uptake > metal homeostasis > copper > regulation
